A KEGG organism pathway
Organism: Trachypithecus francoisi (Francois's langur) (Eukaryotes > Animals > Mammals > Primates)
Projected from a reference pathway through KEGG orthologs, so not all of it need apply to this organism.

Reactions
L-Selenocysteine => L-Alanine + Hydrogen selenide. L-Selenocysteine + Reduced acceptor <=> Hydrogen selenide + L-Alanine + Acceptor (R03599, EC 4.4.1.16). Catalysed by selenocysteine lyase: SCLY (117094327).
Hydrogen selenide => Selenophosphoric acid. ATP + Hydrogen selenide + H2O <=> AMP + Selenophosphoric acid + Orthophosphate (R03595, EC 2.7.9.3). Catalysed by selenide, water dikinase: 117075288, SEPHS1 (117081975), SEPHS2 (117087648), 117094670.
O-Phosphoseryl-tRNA(Sec) + Selenophosphoric acid => L-Selenocysteinyl-tRNA(Sec). O-Phosphoseryl-tRNA(Sec) + Selenophosphoric acid + H2O <=> L-Selenocysteinyl-tRNA(Sec) + 2 Orthophosphate (R08224, EC 2.9.1.2). Catalysed by O-phospho-L-seryl-tRNASec:L-selenocysteinyl-tRNA synthase: SEPSECS (117085220).
Selenate => Adenylyl selenate. ATP + Selenate <=> Diphosphate + Adenylyl selenate (R04929, EC 2.7.7.4). Catalysed by 3'-phosphoadenosine 5'-phosphosulfate synthase: PAPSS1 (117085755), PAPSS2 (117086039).
Se-Methyl-L-selenocysteine => Methaneselenol. Se-Methyl-L-selenocysteine + H2O <=> Pyruvate + Ammonia + Methaneselenol (R09366, EC 4.4.1.1, 4.4.1.13). Catalysed by kynurenine---oxoglutarate transaminase / cysteine-S-conjugate beta-lyase / glutamine---phenylpyruvate transaminase: KYAT1 (117072758), KYAT3 (117092220); cystathionine gamma-lyase: CTH (117092090).
Se-Methyl-L-selenocysteine => Methylselenopyruvate. Se-Methyl-L-selenocysteine + 4-Methylthio-2-oxobutanoic acid <=> Methylselenopyruvate + L-Methionine (R09373, EC 2.6.1.-). Catalysed by kynurenine---oxoglutarate transaminase / cysteine-S-conjugate beta-lyase / glutamine---phenylpyruvate transaminase: KYAT1, KYAT3.
L-Selenocystathionine => Selenohomocysteine. L-Selenocystathionine + H2O <=> Selenohomocysteine + Ammonia + Pyruvate (R04941, EC 4.4.1.13). Catalysed by kynurenine---oxoglutarate transaminase / cysteine-S-conjugate beta-lyase / glutamine---phenylpyruvate transaminase: KYAT1, KYAT3.
Selenohomocysteine => L-Selenomethionine. Selenohomocysteine + 5-Methyltetrahydropteroyltri-L-glutamate <=> L-Selenomethionine + Tetrahydropteroyltri-L-glutamate (R09365, EC 2.1.1.13). Catalysed by 5-methyltetrahydrofolate--homocysteine methyltransferase: MTR (117076667).
L-Selenomethionine => Methaneselenol. L-Selenomethionine + H2O <=> Methaneselenol + Ammonia + 2-Oxobutanoate (R04770, EC 4.4.1.1). Catalysed by cystathionine gamma-lyase: CTH.
L-Selenomethionine => Selenomethionyl-tRNA(Met). ATP + L-Selenomethionine + tRNA(Met) <=> AMP + Diphosphate + Selenomethionyl-tRNA(Met) (R04773, EC 6.1.1.10). Catalysed by methionyl-tRNA synthetase: MARS1 (117089880), MARS2 (117094677).
Selenite => Hydrogen selenide. Hydrogen selenide + 3 NADP+ + 3 H2O <=> Selenite + 3 NADPH + 5 H+ (R03596, EC 1.8.1.9). Catalysed by thioredoxin reductase (NADPH): TXNRD3 (117078214), 117081616, TXNRD1 (117089505), TXNRD2 (117096028).
L-Seryl-tRNA(Sec) => O-Phosphoseryl-tRNA(Sec). L-Seryl-tRNA(Sec) + ATP <=> O-Phosphoseryl-tRNA(Sec) + ADP (R08223, EC 2.7.1.164). Catalysed by O-phosphoseryl-tRNA(Sec) kinase: PSTK (117065401).
Methylselenic acid => Methaneselenol. 2 NADPH + 2 H+ + Methylselenic acid <=> 2 NADP+ + 2 H2O + Methaneselenol (R09372, EC 1.8.1.9). Catalysed by thioredoxin reductase (NADPH): TXNRD3, 117081616, TXNRD1, TXNRD2.

Name of this pathway: Selenocompound metabolism - Trachypithecus francoisi (Francois's langur)
KEGG pathway tfn00450
Class: Metabolism > Metabolism of other amino acids
